# Nutrient uptake > metal homeostasis > copper > regulation

Organism: Ananas comosus
Source: MapMan bin assignment (PLAZA 5.0)

Nutrient uptake > metal homeostasis > copper > regulation > copper homeostasis regulator (SPL7) (1):
Aco014943

Nutrient uptake > metal homeostasis > copper > regulation > copper homeostasis co-regulator (KIN17) (2):
Aco020979, LOC109715179

Nutrient uptake > metal homeostasis > copper > regulation > bHLH-Ib-class iron/copper homeostasis regulator (2):
Aco028872, Aco002333

Identifier: 25.4.3.1
Parent bin: Nutrient uptake > metal homeostasis > copper
Child terms with annotated genes: Nutrient uptake > metal homeostasis > copper > regulation > copper homeostasis regulator (SPL7) (1); Nutrient uptake > metal homeostasis > copper > regulation > copper homeostasis co-regulator (KIN17) (2); Nutrient uptake > metal homeostasis > copper > regulation > bHLH-Ib-class iron/copper homeostasis regulator (2)
